One subsystem of Trichuris-muris-Bay-2023-iTMU798 (StochasticBiology/MROs), a genome-scale metabolic model of Trichuris muris: 16 reactions and 14 genes.
The model file names no subsystems; reactions are grouped by the subsystem or pathway that their identifiers have in BiGG, VMH, KEGG or MetaCyc, so a group may be only a fragment of its pathway.

1. RHEA:11740, EC 1.8.1.7
   NADPH + glutathione disulfide + H(+) → 2 glutathione + NADP(+)  (cytosol)
   Genes: TMUE_3000013500

2. RHEA:18629, EC 2.7.1.23
   ATP + NAD(+) ⇌ ADP + NADP(+) + H(+)  (cytosol)
   Genes: TMUE_1000005859

3. RHEA:15009, EC 1.5.1.3
   (6S)-5,6,7,8-tetrahydrofolate + NADP(+) ⇌ 7,8-dihydrofolate + NADPH + H(+)  (cytosol)
   Genes: TMUE_1000003854

4. RHEA:13285, EC 6.3.2.2
   ATP + L-glutamate + L-cysteine → ADP + L-gamma-glutamyl-L-cysteine + phosphate + H(+)  (cytosol)
   Genes: TMUE_1000003071

5. RHEA:13557, EC 6.3.2.3
   ATP + glycine + L-gamma-glutamyl-L-cysteine → ADP + glutathione + phosphate + H(+)  (cytosol)
   Genes: TMUE_1000003976 or TMUE_1000003977 or TMUE_1000003975

6. RHEA:16373, EC 2.7.1.33
   ATP + (R)-pantothenate → (R)-4'-phosphopantothenate + ADP + H(+)  (cytosol)
   Genes: TMUE_1000005751

7. RHEA:16793, EC 4.1.1.36
   N-[(R)-4-phosphopantothenoyl]-L-cysteine + H(+) → CO2 + D-pantetheine 4'-phosphate  (cytosol)
   Genes: TMUE_2000007748

8. RHEA:19801, EC 2.7.7.3
   ATP + H(+) + D-pantetheine 4'-phosphate → 3'-dephospho-CoA + diphosphate  (mitochondria)
   Genes: TMUE_1000003227

9. RHEA:18245, EC 2.7.1.24
   ATP + 3'-dephospho-CoA → ADP + H(+) + CoA  (mitochondria)
   Genes: TMUE_1000003227

10. RHEA:14357, EC 2.7.1.26
   ATP + riboflavin → ADP + FMN + H(+)  (cytosol)
   Genes: TMUE_3000011951

11. RHEA:17237, EC 2.7.7.2
   ATP + FMN + H(+) → FAD + diphosphate  (cytosol)
   Genes: TMUE_3000012850

12. RHEA:25108, EC 2.7.1.35
   ATP + pyridoxine → ADP + H(+) + pyridoxine 5'-phosphate  (cytosol)
   Genes: TMUE_1000002871

13. RHEA:15149, EC 1.4.3.5
   O2 + pyridoxine 5'-phosphate → H2O2 + pyridoxal 5'-phosphate  (cytosol)
   Genes: TMUE_2000006825

14. RHEA:10224, EC 2.7.1.35
   ATP + pyridoxal → ADP + pyridoxal 5'-phosphate + H(+)  (cytosol)
   Genes: TMUE_1000002871

15. RHEA:25104, EC 2.7.1.35
   ATP + pyridoxamine → ADP + pyridoxamine 5'-phosphate + H(+)  (cytosol)
   Genes: TMUE_1000002871

16. RHEA:15817, EC 1.4.3.5
   H2O + O2 + pyridoxamine 5'-phosphate → H2O2 + pyridoxal 5'-phosphate + NH4(+)  (cytosol)
   Genes: TMUE_2000006825

Genes: TMUE_3000013500, TMUE_1000003976, TMUE_1000003977, TMUE_1000003975, TMUE_1000003071, TMUE_1000005859, TMUE_1000003854, TMUE_1000005751, TMUE_2000007748, TMUE_1000003227, TMUE_3000012850, TMUE_3000011951, TMUE_1000002871, TMUE_2000006825

Subsystem: Cofactor and Prosthetic Group Biosynthesis